AGORA2 Stomatobaculum longum ACC2: Reactions with no subsystem
Organism: Stomatobaculum longum ACC2
4 reactions and 14 genes.

1. ATP synthase (four protons for one ATP), EC 3.6.3.14
   ADP [cytosol] + 4 H+ [extracellular space] + phosphate [cytosol] → ATP [cytosol] + H2O [cytosol] + 3 H+ [cytosol]
   Genes: atpA [HMPREF9623_RS00745] and atpD [HMPREF9623_RS00755] and atpH [HMPREF9623_RS00740] and unknown genes and atpG [HMPREF9623_RS00750] and atpC [HMPREF9623_RS00760] and unknown genes

2. cytochrome oxidase bd (ubiquinol-8: 2 protons), EC 1.10.3.14
   2 H+ [cytosol] + 0.5 O2 [cytosol] + Ubiquinol-8 [cytosol] → H2O [cytosol] + 2 H+ [extracellular space] + Ubiquinone-8 [cytosol]
   Genes: unknown genes and (HMPREF9623_RS04390 or HMPREF9623_RS09580 or HMPREF9623_RS07505 or HMPREF9623_RS00410 or HMPREF9623_RS04485) and unknown genes and (HMPREF9623_RS05165 or HMPREF9623_RS04395 or HMPREF9623_RS09575)

3. Nitrate reductase (Ubiquinol-8), EC 1.7.99.4
   2 H+ [cytosol] + Nitrate [cytosol] + Ubiquinol-8 [cytosol] → H2O [cytosol] + 2 H+ [extracellular space] + Nitrite [cytosol] + Ubiquinone-8 [cytosol]
   Genes: unknown genes and HMPREF9623_RS09685

4. bio1
   0.0030965 10-Formyltetrahydrofolate + 0.0030965 2-Demethylmenaquinone 8 + 0.0030965 5-Methyltetrahydrofolate + 0.0030965 acyl carrier protein + 0.025011 Peptidoglycan polymer (n subunits) + 0.0030965 Adenosylcobalamin + 0.42793 L-alanine + 0.0030965 S-Adenosyl-L-methionine + 0.2467 L-arginine + 0.20083 L-asparagine + 0.20083 L-aspartate + 40.1102 ATP + 0.0030965 calcium(2+) + 0.0030965 Chloride + 0.010648 cardiolipin (tetraoctadecanoyl, n-C18:0) + 0.010648 cardiolipin (14-methyl-hexadecanoyl, anteiso-C17) + 0.010648 cardiolipin (15-methyl-hexadecanoyl, iso-C17) + 0.0030965 CoA + 0.0030965 Co2+ + 0.084104 CTP + 0.0030965 Cu2+ + 0.076147 L-cysteine + 0.014354 dATP + 0.017686 dCTP + 0.017686 dGTP + DNA replication + 0.014354 dTTP + 0.0030965 FAD + 0.0030965 Fe2+ + 0.0030965 Fe3+ + 0.21909 L-glutamine + 0.21909 L-glutamate + 0.50987 Glycine + 0.001806 glycerol teichoic acid (n=45), linked, unsubstituted + 0.001806 glycerol teichoic acid (n=45), linked, D-ala substituted + 0.001806 glycerol teichoic acid (n=45), linked, glucose substituted + 0.0030965 Reduced glutathione + 0.13541 GTP + 35.5403 H2O + 0.079264 L-histidine + 0.2418 L-isoleucine + 0.0030965 potassium + 0.37539 L-leucine + 0.28544 L-lysine + 0.1278 L-methionine + 0.0030965 magnesium + 0.0030965 Mn2+ + 0.0030965 Menaquinone 8 + 0.0030965 NAD+ + 0.0030965 NADP+ + 0.010648 phosphatidylethanolamine (dioctadecanoyl, n-C18:0) + 0.010648 Phosphatidylethanolamine (14-methyl-hexadecanoyl, anteiso-C17) + 0.010648 Phosphatidylethanolamine (15-methyl-hexadecanoyl, iso-C17) + 0.010648 Phosphatidylglycerol (dioctadecanoyl, n-C18:0) + 0.010648 Phosphatidylglycerol (14-methyl-hexadecanoyl, anteiso-C17) + 0.010648 Phosphatidylglycerol (15-methyl-hexadecanoyl, iso-C17) + 0.15452 L-phenylalanine + 0.0030965 Protoheme + 0.18435 L-proline + Protein biosynthesis + 0.0030965 Putrescine + 0.0030965 Pyridoxal 5-phosphate + 0.0030965 Ubiquinone-8 + 0.0030965 Riboflavin + RNA transcription + 0.17946 L-serine + 0.0030965 Siroheme + 0.0030965 sulfate + 0.0030965 Spermidine + 0.001885 minor teichoic acid (acetylgalactosamine glucose phosphate, n=30) + 0.0030965 5,6,7,8-Tetrahydrofolate + 0.0030965 Thiamine diphosphate + 0.21107 L-threonine + 0.047202 L-tryptophan + 0.12068 L-tyrosine + 0.025011 Undecaprenyl diphosphate + 0.090832 UTP + 0.35223 L-valine + 0.0030965 Zinc → 0.025011 Peptidoglycan polymer (n-1 subunits) + 40 ADP + 0.0030965 apoprotein + Produced biomass + 0.0030965 Cobinamide + 0.0030965 5,6-Dimethylbenzimidazole + 40 H+ + 39.9969 phosphate + 0.4846 Diphosphate  (cytosol)